L-isoleucine biosynthesis in Zea mays

Class: Amino-acid biosynthesis. Proteins placed by automatic annotation (unreviewed entries).

Sub-pathway: 2-oxobutanoate from L-threonine
Step 1 of 1: threonine ammonia-lyase (EC 4.3.1.19). Genes: LOC103625947 (A0A1D6GJ68), LOC103643901 (A0A1D6L203)
  L-threonine = 2-oxobutanoate + NH4(+) [RHEA:22108]

Sub-pathway: L-isoleucine from 2-oxobutanoate
Step 1 of 4: acetolactate synthase (EC 2.2.1.6). Genes: B4G0C6, B6U4G3, C0PKS4, LOC100274341 (K7TWQ8)
  2 pyruvate + H(+) = (2S)-2-acetolactate + CO2 [RHEA:25249]
Step 2 of 4: ketol-acid reductoisomerase (NADP(+)) (EC 1.1.1.86); ketol-acid reductoisomerase [NAD(P)(+)] (EC 1.1.1.383). Genes: B4FFZ2, B6TF69, C0PC62, Zm00001eb344300 (A0A1D6FKV6), LOC100193695 (A0A804NG04)
  (2R)-2,3-dihydroxy-3-methylbutanoate + NADP(+) = (2S)-2-acetolactate + NADPH + H(+) [RHEA:22068]
  (2R,3R)-2,3-dihydroxy-3-methylpentanoate + NADP(+) = (S)-2-ethyl-2-hydroxy-3-oxobutanoate + NADPH + H(+) [RHEA:13493]
Step 3 of 4: dihydroxy-acid dehydratase (EC 4.2.1.9). Genes: B4FWX5
  (2R)-2,3-dihydroxy-3-methylbutanoate = 3-methyl-2-oxobutanoate + H2O [RHEA:24809]
  (2R,3R)-2,3-dihydroxy-3-methylpentanoate = (S)-3-methyl-2-oxopentanoate + H2O [RHEA:27694]
Step 3 of 4: dihydroxy-acid dehydratase (EC 4.2.1.9). Genes: LOC100384514 (C0P869)
  (2R,3R)-2,3-dihydroxy-3-methylpentanoate = (S)-3-methyl-2-oxopentanoate + H2O [RHEA:27694]
  (2R)-2,3-dihydroxy-3-methylbutanoate = 3-methyl-2-oxobutanoate + H2O [RHEA:24809]

Not placed at a step:
Other members. Genes: B4FA74, B6TXK4, B7ZZM4, C0HIZ0, LOC100381801 (A0A1D6HCR9), LOC100273676 (A0A804LVB3), LOC100279727 (A0A804MUJ0), Zm00001eb154700 (A0A804NE79), LOC100193695 (A0A804NG05), LOC100284799 (A0A804NT57), Zm00001eb344300 (A0A804QPS9), A0ACM8QJ19
